One subsystem of Path2Models BMID000000140658, a genome-scale metabolic model of Plasmodium vivax (strain Salvador I): 5 reactions and 5 genes.
The model assigns no subsystems; reactions are grouped by the KEGG pathway of their KEGG reaction, so a group may be only a fragment of its pathway. Arrows are two-way because the pipeline did not curate directions.

1. L-Glutamate:ammonia ligase (ADP-forming), EC 6.3.1.2
   H(+) + L-glutamine zwitterion + ADP + phosphate <-> NH4(+) + ATP + L-glutamate  (intracellular)
   Genes: PVX_099540

2. L-Glutamate:NADP+ oxidoreductase (transaminating), EC 1.4.1.13
   H(+) + 2-oxoglutarate + L-glutamine zwitterion + NADPH <-> NADP(+) + 2 L-glutamate  (intracellular)
   Genes: PVX_084770 or PVX_085005 or PVX_085625 or PVX_093640

3. L-glutamate:NAD+ oxidoreductase (transaminating), EC 1.4.1.14
   H(+) + NADH(2-) + 2-oxoglutarate + L-glutamine zwitterion <-> NAD(+) + 2 L-glutamate  (intracellular)
   Genes: PVX_084770 or PVX_085005 or PVX_085625 or PVX_093640

4. L-glutamate:NAD+ oxidoreductase (deaminating), EC 1.4.1.2, 1.4.1.3, 1.4.1.4
   H2O + NAD(+) + L-glutamate <-> H(+) + NADH(2-) + NH4(+) + 2-oxoglutarate  (intracellular)
   Genes: PVX_093640 or PVX_085005 or PVX_085625 or PVX_084770

5. L-Glutamate:NADP+ oxidoreductase (deaminating), EC 1.4.1.13, 1.4.1.2, 1.4.1.3, 1.4.1.4
   H2O + NADP(+) + L-glutamate <-> H(+) + NH4(+) + 2-oxoglutarate + NADPH  (intracellular)
   Genes: PVX_085005 or PVX_085625 or PVX_084770 or PVX_093640

Subsystem: Nitrogen metabolism